Organism: Ferroplasma acidiphilum. Proteins placed by automatic annotation (unreviewed entries).

Member: dTDP-4-dehydrorhamnose 3,5-epimerase (EC 5.1.3.13). Genes: FAD_0873 (A0A1V0N3V5)
  dTDP-4-dehydro-6-deoxy-alpha-D-glucose = dTDP-4-dehydro-beta-L-rhamnose [RHEA:16969]

Pathway: dTDP-L-rhamnose biosynthesis (carbohydrate biosynthesis) in Ferroplasma acidiphilum.
